Organism: Amborella trichopoda
Source: MapMan bin assignment (PLAZA 5.0)

Genes assigned to this bin (1):
- ATR0177G002

MapMan bin: Protein modification > phosphorylation > protein aspartate phosphatase superfamily > FCP phosphatase families > subcluster I phosphatase
Identifier: 18.4.26.1.7
Parent bin: Protein modification > phosphorylation > protein aspartate phosphatase superfamily > FCP phosphatase families
